Organism: Arabidopsis thaliana
Source: MapMan bin assignment (MapMan store resource 532)

Genes assigned to this bin (1):
- AT5G05010 (clathrin adaptor complexes medium subunit family protein)

MapMan bin: Vesicle trafficking > retrograde trafficking > Coat protein I (COPI) coatomer machinery > coat protein complex > cargo adaptor F-subcomplex > subunit delta
Identifier: 22.2.1.1.4.3
Parent bin: Vesicle trafficking > retrograde trafficking > Coat protein I (COPI) coatomer machinery > coat protein complex > cargo adaptor F-subcomplex
